Starch and sucrose metabolism - Desulfofarcimen acetoxidans
KEGG pathway dae00500
Organism: Desulfofarcimen acetoxidans (Prokaryotes > Bacteria > Clostridia > Desulfofarcimen)
Projected from a reference pathway through KEGG orthologs, so not all of it need apply to this organism.
Class: Metabolism > Carbohydrate metabolism

Glycogen biosynthesis, glucose-1P => glycogen/starch (module M00854, complete in this genome):
Step 1: D-Glucose 1-phosphate => UDP-glucose. UTP + D-Glucose 1-phosphate <=> Diphosphate + UDP-glucose (R00289, EC 2.7.7.9). Catalysed by UTP--glucose-1-phosphate uridylyltransferase: Dtox_4112.
Step 2: UDP-glucose => Amylose. Reaction R00292. No gene is listed for this step.
Step 3: From the substrate of step 1: D-Glucose 1-phosphate => ADP-glucose. ATP + D-Glucose 1-phosphate <=> Diphosphate + ADP-glucose (R00948, EC 2.7.7.27). Catalysed by glucose-1-phosphate adenylyltransferase: Dtox_0819, Dtox_0820.
Step 4: ADP-glucose => Amylose. ADP-glucose + Amylose <=> ADP + Amylose (R02421, EC 2.4.1.21). Catalysed by starch synthase: Dtox_0821, Dtox_1696.
Step 5: Amylose <=> Starch (R02110, EC 2.4.1.18). Catalysed by 1,4-alpha-glucan branching enzyme: Dtox_0818; 1,4-alpha-glucan branching enzyme: Dtox_0801.

Further reactions:
  Starch => D-Glucose 1-phosphate. Starch + Orthophosphate <=> Amylose + D-Glucose 1-phosphate (R02111, EC 2.4.1.1). Catalysed by glycogen phosphorylase: Dtox_1771, Dtox_2362.
  D-Glucose => D-Glucose 6-phosphate. ATP + D-Glucose <=> ADP + D-Glucose 6-phosphate (R00299, EC 2.7.1.1). Catalysed by hexokinase: Dtox_3946.
  D-Glucose 6-phosphate <=> D-Fructose 6-phosphate (R00771, EC 5.3.1.9). Catalysed by glucose-6-phosphate isomerase: Dtox_3950; glucose/mannose-6-phosphate isomerase: Dtox_3943.
  Starch => D-Glucose. Starch + H2O <=> D-Glucose + Starch (R01790, EC 3.2.1.3). Catalysed by glucoamylase: Dtox_2939.
  Dextrin => D-Glucose. Dextrin + H2O <=> D-Glucose + Dextrin (R01791, EC 3.2.1.3). Catalysed by glucoamylase: Dtox_2939.
  D-Fructose => D-Fructose 6-phosphate. ATP + D-Fructose <=> ADP + D-Fructose 6-phosphate (R00760, EC 2.7.1.1). Catalysed by hexokinase: Dtox_3946.

Modules complete in this genome:
  Glycogen biosynthesis, glucose-1P => glycogen/starch (M00854)
